Pathway: Folate biosynthesis - Renibacterium salmoninarum
KEGG pathway rsa00790
Organism: Renibacterium salmoninarum (Prokaryotes > Bacteria > Actinomycetota > Renibacterium)
Derived from the reference map by orthology, which does not show that the pathway is active here.
Class: Metabolism > Metabolism of cofactors and vitamins

Tetrahydrofolate biosynthesis, GTP => THF (module M00126, partly present)
1) GTP => Formamidopyrimidine nucleoside triphosphate. GTP + H2O <=> Formamidopyrimidine nucleoside triphosphate (R00428, EC 3.5.4.16). Catalysed by GTP cyclohydrolase IA: RSal33209_3214.
2) Formamidopyrimidine nucleoside triphosphate => 2,5-Diaminopyrimidine nucleoside triphosphate. Formamidopyrimidine nucleoside triphosphate + H2O <=> 2,5-Diaminopyrimidine nucleoside triphosphate + Formate (R05046, EC 3.5.4.16). Catalysed by GTP cyclohydrolase IA: RSal33209_3214.
3) 2,5-Diaminopyrimidine nucleoside triphosphate <=> 2,5-Diamino-6-(5'-triphosphoryl-3',4'-trihydroxy-2'-oxopentyl)-amino-4-oxopyrimidine (R05048, EC 3.5.4.16). Catalysed by GTP cyclohydrolase IA: RSal33209_3214.
4) 2,5-Diamino-6-(5'-triphosphoryl-3',4'-trihydroxy-2'-oxopentyl)-amino-4-oxopyrimidine => 7,8-Dihydroneopterin 3'-triphosphate. 7,8-Dihydroneopterin 3'-triphosphate + H2O <=> 2,5-Diamino-6-(5'-triphosphoryl-3',4'-trihydroxy-2'-oxopentyl)-amino-4-oxopyrimidine (R04639, EC 3.5.4.16). Catalysed by GTP cyclohydrolase IA: RSal33209_3214.
5) 7,8-Dihydroneopterin 3'-triphosphate => Dihydroneopterin phosphate. Reaction R04638. No gene is listed for this step.
6) Dihydroneopterin phosphate => 7,8-Dihydroneopterin. Reaction R04621. No gene is listed for this step.
7) 7,8-Dihydroneopterin => 6-(Hydroxymethyl)-7,8-dihydropterin. 7,8-Dihydroneopterin <=> Glycolaldehyde + 6-(Hydroxymethyl)-7,8-dihydropterin (R03504, EC 4.1.2.25). Catalysed by 7,8-dihydroneopterin aldolase/epimerase/oxygenase: RSal33209_3212.
8) 6-(Hydroxymethyl)-7,8-dihydropterin => 6-Hydroxymethyl-7,8-dihydropterin diphosphate. ATP + 6-(Hydroxymethyl)-7,8-dihydropterin <=> AMP + 6-Hydroxymethyl-7,8-dihydropterin diphosphate (R03503, EC 2.7.6.3). Catalysed by 2-amino-4-hydroxy-6-hydroxymethyldihydropteridine diphosphokinase: RSal33209_3211.
9) From the product of step 7: 6-(Hydroxymethyl)-7,8-dihydropterin => Dihydropteroate. 6-(Hydroxymethyl)-7,8-dihydropterin + 4-Aminobenzoate <=> Dihydropteroate + H2O (R03066, EC 2.5.1.15). Catalysed by dihydropteroate synthase: RSal33209_3213.
10) From the product of step 8: 6-Hydroxymethyl-7,8-dihydropterin diphosphate => Dihydropteroate. 6-Hydroxymethyl-7,8-dihydropterin diphosphate + 4-Aminobenzoate <=> Diphosphate + Dihydropteroate (R03067, EC 2.5.1.15). Catalysed by dihydropteroate synthase: RSal33209_3213.
11) Dihydropteroate => Dihydrofolate. ATP + Dihydropteroate + L-Glutamate <=> ADP + Orthophosphate + Dihydrofolate (R02237, EC 6.3.2.12, 6.3.2.17). Catalysed by dihydrofolate synthase / folylpolyglutamate synthase: RSal33209_3257.
12) Dihydrofolate <=> Tetrahydrofolate. Tetrahydrofolate + NAD+ <=> Dihydrofolate + NADH + H+ (R00936, EC 1.5.1.3). Catalysed by dihydrofolate reductase: RSal33209_0957. Alternatively: Tetrahydrofolate + NADP+ <=> Dihydrofolate + NADPH + H+ (R00939, EC 1.5.1.3). Catalysed by dihydrofolate reductase: RSal33209_0957.

Molybdenum cofactor biosynthesis, GTP => molybdenum cofactor (module M00880, partly present)
1) GTP => (8S)-3',8-Cyclo-7,8-dihydroguanosine 5'-triphosphate. GTP + S-Adenosyl-L-methionine + Reduced acceptor <=> (8S)-3',8-Cyclo-7,8-dihydroguanosine 5'-triphosphate + 5'-Deoxyadenosine + L-Methionine + Acceptor (R09394, EC 4.1.99.22). Catalysed by GTP 3',8-cyclase: RSal33209_0678.
2) (8S)-3',8-Cyclo-7,8-dihydroguanosine 5'-triphosphate => Precursor Z. (8S)-3',8-Cyclo-7,8-dihydroguanosine 5'-triphosphate + H2O <=> Precursor Z + Diphosphate (R11372, EC 4.6.1.17). Catalysed by cyclic pyranopterin monophosphate synthase: RSal33209_0694.
3) Precursor Z => Molybdopterin. Precursor Z + 2 Thiocarboxy-[sulfur-carrier protein] <=> Molybdopterin + 2 Sulfur-carrier protein (R09395, EC 2.8.1.12). Catalysed by molybdopterin synthase catalytic subunit: RSal33209_0696.
4) Molybdopterin => Adenylated molybdopterin. Reaction R09726. No gene is listed for this step.
5) Adenylated molybdopterin => Molybdoenzyme molybdenum cofactor. Adenylated molybdopterin + Molybdate <=> Molybdoenzyme molybdenum cofactor + AMP + H2O (R09735, EC 2.10.1.1). Catalysed by molybdopterin molybdotransferase: moeA.2 (RSal33209_0693), moeA.1 (RSal33209_0506).

Further reactions
  GTP => 2,5-Diamino-6-(5-phospho-D-ribosylamino)pyrimidin-4(3H)-one. GTP + 4 H2O <=> Formate + 2,5-Diamino-6-(5-phospho-D-ribosylamino)pyrimidin-4(3H)-one + 2 Orthophosphate (R00425, EC 3.5.4.25). Catalysed by GTP cyclohydrolase II: RSal33209_2345.
  7,8-Dihydroneopterin => 7,8-Dihydroxanthopterin. 7,8-Dihydroneopterin + Oxygen <=> 7,8-Dihydroxanthopterin + Formate + Glycolaldehyde (R11037, EC 1.13.11.81). Catalysed by 7,8-dihydroneopterin aldolase/epimerase/oxygenase: RSal33209_3212.
  7,8-Dihydroneopterin <=> 7,8-Dihydromonapterin (R11073, EC 5.1.99.8). Catalysed by 7,8-dihydroneopterin aldolase/epimerase/oxygenase: RSal33209_3212.
  Dihydrofolate <=> Folate. Dihydrofolate + NAD+ <=> Folate + NADH + H+ (R02235, EC 1.5.1.3). Catalysed by dihydrofolate reductase: RSal33209_0957.
  Folate => Tetrahydrofolate. Tetrahydrofolate + 2 NAD+ <=> Folate + 2 NADH + 2 H+ (R00937, EC 1.5.1.3). Catalysed by dihydrofolate reductase: RSal33209_0957.
  Tetrahydrofolate <=> THF-L-glutamate. ATP + Tetrahydrofolate + L-Glutamate <=> ADP + Orthophosphate + THF-L-glutamate (R00942, EC 6.3.2.17). Catalysed by dihydrofolate synthase / folylpolyglutamate synthase: RSal33209_3257.
  Folate => Tetrahydrofolate. Tetrahydrofolate + 2 NADP+ <=> Folate + 2 NADPH + 2 H+ (R00940, EC 1.5.1.3). Catalysed by dihydrofolate reductase: RSal33209_0957.
  Dihydrofolate <=> Folate. Dihydrofolate + NADP+ <=> Folate + NADPH + H+ (R02236, EC 1.5.1.3). Catalysed by dihydrofolate reductase: RSal33209_0957.
  7,8-Dihydrobiopterin => Tetrahydrobiopterin. Tetrahydrobiopterin + NADP+ <=> 7,8-Dihydrobiopterin + NADPH + H+ (R11765, EC 1.5.1.3). Catalysed by dihydrofolate reductase: RSal33209_0957.
  Chorismate => 4-Amino-4-deoxychorismate. Chorismate + L-Glutamine <=> 4-Amino-4-deoxychorismate + L-Glutamate (R01716, EC 2.6.1.85). Catalysed by para-aminobenzoate synthetase component II: RSal33209_2894; para-aminobenzoate synthetase: RSal33209_1025.
  4-Amino-4-deoxychorismate => 4-Aminobenzoate. 4-Amino-4-deoxychorismate <=> 4-Aminobenzoate + Pyruvate (R05553, EC 4.1.3.38). Catalysed by 4-amino-4-deoxychorismate lyase: RSal33209_1022.
  THF-polyglutamate <=> THF-polyglutamate. ATP + THF-polyglutamate(n) + L-Glutamate <=> ADP + Orthophosphate + THF-polyglutamate(n+1) (R04241, EC 6.3.2.17). Catalysed by dihydrofolate synthase / folylpolyglutamate synthase: RSal33209_3257.

Compounds on the reference map, across all species
GTP; Tetrahydrofolate; 5-Phospho-alpha-D-ribose 1-diphosphate; 4-Hydroxybenzoate; Chorismate; Glycolaldehyde; Dihydrobiopterin; Tetrahydrobiopterin; Dihydrofolate; Folate; 4-Aminobenzoate; Sepiapterin; Dihydropteroate; 5,6,7,8-Tetrahydromethanopterin; 6-(Hydroxymethyl)-7,8-dihydropterin; 2,5-Diamino-6-(5-phospho-D-ribosylamino)pyrimidin-4(3H)-one; Pyrimidodiazepine; 7,8-Dihydrobiopterin; THF-polyglutamate; 6-Pyruvoyltetrahydropterin; 6-Lactoyl-5,6,7,8-tetrahydropterin; 6-Hydroxymethyl-7,8-dihydropterin diphosphate; 7,8-Dihydroneopterin; 7,8-Dihydroneopterin 3'-triphosphate; Formamidopyrimidine nucleoside triphosphate; 2,5-Diaminopyrimidine nucleoside triphosphate; Molybdopterin; Dihydroneopterin phosphate; Neopterin; 7,8-Dihydromethanopterin; 2,5-Diamino-6-(5'-triphosphoryl-3',4'-trihydroxy-2'-oxopentyl)-amino-4-oxopyrimidine; Biopterin; THF-L-glutamate; 4-Amino-4-deoxychorismate; 4a-Hydroxytetrahydrobiopterin; 7-Cyano-7-carbaguanine; 7-Aminomethyl-7-carbaguanine; Molybdoenzyme molybdenum cofactor; Precursor Z; Tetrahydrosarcinapterin; Adenylated molybdopterin; Guanylyl molybdenum cofactor; 6-Carboxy-5,6,7,8-tetrahydropterin; 7-Carboxy-7-carbaguanine; L-threo-Tetrahydrobiopterin; 4-(beta-D-Ribofuranosyl)aniline 5'-phosphate; N-[(7,8-Dihydropterin-6-yl)methyl]-4-(beta-D-ribofuranosyl)aniline 5'-phosphate; 7,8-Dihydroneopterin 2'-phosphate; 7,8-Dihydroneopterin 2',3'-cyclic phosphate; 5,6,7,8-Tetrahydromonapterin; 7,8-Dihydromonapterin; 7,8-Dihydroxanthopterin; 7,8-Dihydromonapterin 3'-triphosphate; 4-(beta-D-Ribofuranosyl)phenol 5'-phosphate; (8S)-3',8-Cyclo-7,8-dihydroguanosine 5'-triphosphate; Cytidylyl molybdenum cofactor; Thio-molybdenum cofactor; 6-(1'-Hydroxy-2'-oxopropyl)-tetrahydropterin

Related pathways
  Purine metabolism; Benzoate degradation; Phenylalanine, tyrosine and tryptophan biosynthesis; One carbon pool by folate; Methane metabolism
